Organism: Advenella kashmirensis WT001. Proteins placed by automatic annotation (unreviewed entries).

Sub-pathway: AMP from IMP
Step 2 of 2: adenylosuccinate lyase (EC 4.3.2.2). Genes: TKWG_10360 (I3UBF0)
  (2S)-2-[5-amino-1-(5-phospho-beta-D-ribosyl)imidazole-4-carboxamido]succinate = 5-amino-1-(5-phospho-beta-D-ribosyl)imidazole-4-carboxamide + fumarate [RHEA:23920]
  N(6)-(1,2-dicarboxyethyl)-AMP = fumarate + AMP [RHEA:16853]

Pathway: AMP biosynthesis via de novo pathway (purine metabolism) in Advenella kashmirensis WT001.
